Histidine metabolism in Eggerthella sp 1 3 56FAA
Subsystem of AGORA2 Eggerthella sp 1 3 56FAA, a genome-scale metabolic model of Eggerthella sp 1 3 56FAA, version 2.01. It holds 12 reactions and 11 genes.

- ATP + 5-Phospho-alpha-D-ribose 1-diphosphate → Diphosphate + 1-(5-Phosphoribosyl)-ATP in the cytosol. ATP phosphoribosyltransferase (EC 2.4.2.17), encoded by 665943.3.642_1.peg.
- H2O + 1-(5-Phosphoribosyl)-ATP → H+ + Diphosphate + 1-(5-Phosphoribosyl)-AMP in the cytosol. phosphoribosyl-ATP pyrophosphatase (EC 3.6.1.31), encoded by 665943.3.2592_4.peg.
- H2O + 1-(5-Phosphoribosyl)-AMP → 1-(5-Phosphoribosyl)-5-[(5-phosphoribosylamino)methylideneamino]imidazole-4-carboxamide in the cytosol. phosphoribosyl-AMP cyclohydrolase (EC 3.5.4.19), encoded by 665943.3.634_5.peg.
- 1-(5-Phosphoribosyl)-5-[(5-phosphoribosylamino)methylideneamino]imidazole-4-carboxamide ⇌ 5-[(5-phospho-1-deoxyribulos-1-ylamino)methylideneamino]-1-(5-phosphoribosyl)imidazole-4-carboxamide in the cytosol. 1-(5-phosphoribosyl)-5-[(5-phosphoribosylamino)methylideneamino)imidazole-4-carboxamide isomerase (EC 5.3.1.16), encoded by 665943.3.636_6.peg.
- L-glutamine + 5-[(5-phospho-1-deoxyribulos-1-ylamino)methylideneamino]-1-(5-phosphoribosyl)imidazole-4-carboxamide → 5-Amino-1-(5-Phospho-D-ribosyl)imidazole-4-carboxamide + D-erythro-1-(Imidazol-4-yl)glycerol 3-phosphate + L-glutamate + H+ in the cytosol. Imidazole-glycerol-3-phosphate synthase (EC 2.4.2.-), encoded by 665943.3.637_7.peg.
- D-erythro-1-(Imidazol-4-yl)glycerol 3-phosphate → H2O + 3-(Imidazol-4-yl)-2-oxopropyl phosphate in the cytosol. imidazoleglycerol-phosphate dehydratase (EC 4.2.1.19), encoded by 665943.3.638_8.peg.
- 2-Oxoglutarate + L-Histidinol phosphate ⇌ L-glutamate + 3-(Imidazol-4-yl)-2-oxopropyl phosphate in the cytosol. Histidinol-phosphate aminotransferase (EC 2.6.1.9), encoded by 665943.3.640_9.peg.
- H2O + L-Histidinol phosphate → L-Histidinol + phosphate in the cytosol. histidinol-phosphatase (EC 3.1.3.15), encoded by 665943.3.281_11.peg.
- H2O + L-Histidinol + 2 NAD+ → 3 H+ + L-histidine + 2 NADH in the cytosol. histidinol dehydrogenase (EC 1.1.1.23), encoded by 665943.3.641_15.peg.
- L-Histidinol + NAD+ ⇌ H+ + L-Histidinal + NADH in the cytosol. L-histidinol:NAD+ oxidoreductase, encoded by 665943.3.peg.641.
- H2O + L-Histidinal + NAD+ → 2 H+ + L-histidine + NADH in the cytosol. L-histidinal:NAD+ oxidoreductase, encoded by 665943.3.peg.641.
- H2O + imidazole-4-acetaldehyde + NAD+ → 2 H+ + imidazol-4-ylacetate + NADH in the cytosol. Imidazole Acetaldeyde Dehydrogenase (EC 1.2.1.3), encoded by 665943.3.peg.2118.

Genes: 665943.3.642_1.peg, 665943.3.641_15.peg, 665943.3.peg.641, 665943.3.281_11.peg, 665943.3.640_9.peg, 665943.3.637_7.peg, 665943.3.638_8.peg, 665943.3.peg.2118, 665943.3.634_5.peg, 665943.3.2592_4.peg, 665943.3.636_6.peg